# A0A8I5ZTB4
Organism: Rattus norvegicus (translated from human by orthology)
Identifier: A0A8I5ZTB4

Regulation collected from pathway and interaction resources:
- Foxp3 regulates transcription of A0A8I5ZTB4 [HTRIdb; PMID 20554955]